Vesicle trafficking > endocytic trafficking > ESCRT-mediated sorting > VPS4-VTA1 ESCRT-disassembly complex
Actinidia chinensis, MapMan bin assignment (PLAZA 5.0)

Identifier: 22.4.1.4
Parent bin: Vesicle trafficking > endocytic trafficking > ESCRT-mediated sorting
Child terms with annotated genes: Vesicle trafficking > endocytic trafficking > ESCRT-mediated sorting > VPS4-VTA1 ESCRT-disassembly complex > ATPase component VPS4/SKD1 (3); Vesicle trafficking > endocytic trafficking > ESCRT-mediated sorting > VPS4-VTA1 ESCRT-disassembly complex > regulatory component VTA1 (4)

Vesicle trafficking > endocytic trafficking > ESCRT-mediated sorting > VPS4-VTA1 ESCRT-disassembly complex > ATPase component VPS4/SKD1 (3):
- Actinidia24204
- Actinidia35457
- Actinidia37086

Vesicle trafficking > endocytic trafficking > ESCRT-mediated sorting > VPS4-VTA1 ESCRT-disassembly complex > regulatory component VTA1 (4):
Actinidia05060 Actinidia20957 Actinidia32285 Actinidia37374
